XMP biosynthesis via salvage pathway in Roseivivax halodurans JCM 10272

Class: Purine metabolism. Proteins placed by automatic annotation (unreviewed entries).

Sub-pathway: XMP from xanthine
Step 1 of 1: xanthine phosphoribosyltransferase (EC 2.4.2.22); hypoxanthine phosphoribosyltransferase (EC 2.4.2.8). Genes: gpt (OCH239_01740, X7EKX9)
  XMP + diphosphate = xanthine + 5-phospho-alpha-D-ribose 1-diphosphate [RHEA:10800]
  GMP + diphosphate = guanine + 5-phospho-alpha-D-ribose 1-diphosphate [RHEA:25424]
  IMP + diphosphate = hypoxanthine + 5-phospho-alpha-D-ribose 1-diphosphate [RHEA:17973]
